A KEGG organism pathway
Organism: Granulicatella elegans (Prokaryotes > Bacteria > Bacilli > Granulicatella)
Projected from a reference pathway through KEGG orthologs, so not all of it need apply to this organism.

[Reactions]
- Acrylamide => Acrylic acid. Acrylic acid + Ammonia <=> Acrylamide + H2O (R05551, EC 3.5.1.4). Catalysed by amidase: LK443_00930, LK443_04125.
- 3-Vinylcatechol => 2-Hydroxy-6-oxoocta-2,4,7-trienoate. 3-Vinylcatechol + Oxygen <=> 2-Hydroxy-6-oxoocta-2,4,7-trienoate (R05404, EC 1.13.11.2). Catalysed by catechol 2,3-dioxygenase: LK443_03415, LK443_08430.
- 2-Phenylacetamide => Phenylacetic acid. 2-Phenylacetamide + H2O <=> Phenylacetic acid + Ammonia (R02540, EC 3.5.1.4). Catalysed by amidase: LK443_00930, LK443_04125.

Name of this pathway: Styrene degradation - Granulicatella elegans
KEGG pathway geg00643
Class: Metabolism > Xenobiotics biodegradation and metabolism
